AGORA2 Klebsiella pneumoniae ERR2221116: Heme synthesis
Organism: Klebsiella pneumoniae ERR2221116
9 reactions and 8 genes.
Reactions are grouped by the subsystem they have in other AGORA2 strains.

- Fe2+ + Protoporphyrin → 2 H+ + Protoheme in the cytoplasm. Ferrochelatase, Cytosol, encoded by ERR2221116.contigs.RAST.CDS.2138. MetaNetX MNXR70157.
- Farnesyl diphosphate + H2O + Protoheme → Heme O + Diphosphate in the cytoplasm. Heme O synthase (EC 2.5.1.-), encoded by ERR2221116.contigs.RAST.CDS.2067. MetaNetX MNXR83103.
- L-Glutamate 1-semialdehyde ⇌ 5-Amino-4-oxopentanoate in the cytoplasm. glutamate-1-semialdehyde aminotransferase (EC 5.4.3.8), encoded by ERR2221116.contigs.RAST.CDS.3034. MetaNetX MNXR2422.
- 2 5-Amino-4-oxopentanoate → 2 H2O + H+ + Porphobilinogen in the cytoplasm. Porphobilinogen Synthase (EC 4.2.1.24), encoded by ERR2221116.contigs.RAST.CDS.1990. Rhea 24067; KEGG R00036; MetaNetX MNXR103095.
- H2O + 4 Porphobilinogen → Hydroxymethylbilane + 4 Ammonium in the cytoplasm. Hydroxymethylbilane Synthase (EC 2.5.1.61, 4.3.1.8), encoded by ERR2221116.contigs.RAST.CDS.290. Rhea 13188; KEGG R00084; MetaNetX MNXR100658.
- Hydroxymethylbilane → H2O + Uroporphyrinogen III in the cytoplasm. Uroporphyrinogen-Iii Synthase (EC 4.2.1.75), encoded by ERR2221116.contigs.RAST.CDS.291. KEGG R03165; MetaNetX MNXR105139.
- 4 H+ + Uroporphyrinogen III → 4 CO2 + Coproporphyrinogen III in the cytoplasm. Uroporphyrinogen Decarboxylase (Uroporphyrinogen Iii) (EC 4.1.1.37), encoded by ERR2221116.contigs.RAST.CDS.124. KEGG R03197; MetaNetX MNXR105140.
- Coproporphyrinogen III + 2 H+ + O2 → 2 CO2 + 2 H2O + Protoporphyrinogen IX in the cytoplasm. Coproporphyrinogen Oxidase (O2 Required) (EC 1.3.3.3), encoded by ERR2221116.contigs.RAST.CDS.2563. Rhea 18260; KEGG R03220; MetaNetX MNXR96880.
- UroporphyrinogenI + 4 H+ → 4 CO2 + Coproporphyrinogen I in the cytoplasm. uroporphyrinogen decarboxylase (uroporphyrinogen I) (EC 4.1.1.37), encoded by ERR2221116.contigs.RAST.CDS.124. MetaNetX MNXR5289.